# Butanoate metabolism - Vigna angularis (adzuki bean)
KEGG pathway var00650
Organism: Vigna angularis (adzuki bean) (Eukaryotes > Plants > Eudicots > Pea family)
Genes are placed on KEGG's reference pathway by orthology. The organism may not use every step.
Class: Metabolism > Carbohydrate metabolism

GABA (gamma-Aminobutyrate) shunt (module M00027, complete in this genome)
Step 1: L-Glutamate => 4-Aminobutanoate. L-Glutamate <=> 4-Aminobutanoate + CO2 (R00261, EC 4.1.1.15). Catalysed by glutamate decarboxylase: 108319704, 108319723, 108319729, 108338207, 108343524, 108343752, 108344718, 128195042.
Step 2: 4-Aminobutanoate <=> Succinate semialdehyde. 4-Aminobutanoate + Pyruvate <=> Succinate semialdehyde + L-Alanine (R10178, EC 2.6.1.96). Catalysed by 4-aminobutyrate---pyruvate transaminase: 108340828.
Step 3: Succinate semialdehyde => Succinate. Succinate semialdehyde + NAD+ + H2O <=> Succinate + NADH + H+ (R00713, EC 1.2.1.24). Catalysed by succinate-semialdehyde dehydrogenase, mitochondrial: 108333866.

Ketone body biosynthesis, acetyl-CoA => acetoacetate/3-hydroxybutyrate/acetone (module M00088, partly present)
Step 1: Acetyl-CoA <=> Acetoacetyl-CoA. 2 Acetyl-CoA <=> CoA + Acetoacetyl-CoA (R00238, EC 2.3.1.9). Catalysed by acetyl-CoA C-acetyltransferase: 108321224, 108322514, 108323923, 108337852.
Step 2: Acetoacetyl-CoA + Acetyl-CoA => (S)-3-Hydroxy-3-methylglutaryl-CoA. (S)-3-Hydroxy-3-methylglutaryl-CoA + CoA <=> Acetyl-CoA + H2O + Acetoacetyl-CoA (R01978, EC 2.3.3.10). Catalysed by hydroxymethylglutaryl-CoA synthase: 108326113, 108336043, 108344789.
Step 3: (S)-3-Hydroxy-3-methylglutaryl-CoA => Acetoacetate + Acetyl-CoA. (S)-3-Hydroxy-3-methylglutaryl-CoA <=> Acetyl-CoA + Acetoacetate (R01360, EC 4.1.3.4). Catalysed by hydroxymethylglutaryl-CoA lyase: 108319805, 108329406, 108337445.
Step 4: Acetoacetate <=> (R)-3-Hydroxybutanoate. Reaction R01361. No gene is listed for this step.
Step 5: From the product of step 3: Acetoacetate => Acetone. Reaction R01366. No gene is listed for this step.

Further reactions
Pyruvate => (S)-2-Acetolactate. (S)-2-Acetolactate + CO2 <=> 2 Pyruvate (R00226, EC 2.2.1.6). Catalysed by acetolactate synthase I/II/III large subunit: 108329887, 108343355; acetolactate synthase I/III small subunit: 108323491.
Butanoic acid => Butanoyl-CoA. ATP + Butanoic acid + CoA <=> AMP + Diphosphate + Butanoyl-CoA (R01176, EC 6.2.1.2). Catalysed by acetate/butyrate---CoA ligase: 108347898.
Crotonoyl-CoA <=> (S)-3-Hydroxybutanoyl-CoA. (S)-3-Hydroxybutanoyl-CoA <=> Crotonoyl-CoA + H2O (R03026, EC 4.2.1.17). Catalysed by enoyl-CoA hydratase: 108331591.
(S)-3-Hydroxybutanoyl-CoA <=> Acetoacetyl-CoA. (S)-3-Hydroxybutanoyl-CoA + NADP+ <=> Acetoacetyl-CoA + NADPH + H+ (R01976, EC 1.1.1.157). Catalysed by 3-hydroxybutyryl-CoA dehydrogenase: 108340764.
2-Oxoglutarate => 2-Hydroxyglutarate. 2-Hydroxyglutarate + FAD <=> 2-Oxoglutarate + FADH2 (R03534, EC 1.1.99.2). Catalysed by 2-hydroxyglutarate dehydrogenase: 108345625.
4-Hydroxybutanoic acid <=> Succinate semialdehyde. 4-Hydroxybutanoic acid + NADP+ <=> Succinate semialdehyde + H+ + NADPH (R09281, EC 1.1.1.-). Catalysed by glyoxylate/succinic semialdehyde reductase: 108322579, 108333237.

Compounds on the reference map, across all species
Pyruvate; Acetyl-CoA; L-Glutamate; 2-Oxoglutarate; Succinate; Succinyl-CoA; Fumarate; Methanol; Butanoyl-CoA; Acetoacetate; Acetone; Succinate semialdehyde; Butanoic acid; Acetoacetyl-CoA; 4-Aminobutanoate; (S)-3-Hydroxy-3-methylglutaryl-CoA; (R)-Malate; Diacetyl; (R)-Acetoin; Crotonoyl-CoA; 4-Hydroxybutanoic acid; (R)-3-Hydroxybutanoate; (S)-3-Hydroxybutanoyl-CoA; Maleic acid; Butanal; (S)-Acetoin; Propan-2-ol; Vinylacetyl-CoA; Glutaconyl-1-CoA; Butanoylphosphate; 2-Hydroxyglutarate; (R,R)-Butane-2,3-diol; (S,S)-Butane-2,3-diol; 2-Hydroxyglutaryl-CoA; (R)-3-Hydroxybutanoyl-CoA; (R)-3-((R)-3-Hydroxybutanoyloxy)butanoate; (S)-2-Acetolactate; 1-Butanol; Poly-beta-hydroxybutyrate; 3-Butynoate; 3-Butyn-1-al; 3-Butyn-1-ol; 4-Hydroxybutyryl-CoA; Methyl acetate; meso-2,3-Butanediol; Propane; Butane

Modules complete in this genome
GABA (gamma-Aminobutyrate) shunt (M00027)

Related pathways
Glycolysis / Gluconeogenesis; Citrate cycle (TCA cycle); Alanine, aspartate and glutamate metabolism; Arginine and proline metabolism; Pyruvate metabolism; Vitamin B6 metabolism
